Organism: Mus musculus (translated from human by orthology)

Regulation collected from pathway and interaction resources:
- Prkca acts on [this gene product] [HPRD, NetworKIN, PhosphoPoint, PhosphoSite, REACH, Sparser, iPTMnet, phosphoELM; PMID 14532112, 17570479, 20137952, 20713986, 27554857, 28251354, 30664308, 32294157, 8999969, 24309511, 30683702]
- Prkcd (Protein kinase C delta type) inhibits [this gene product] [HPRD, HPRD-phos, InnateDB, PhosphoPoint, PhosphoSite, SIGNOR, iPTMnet, phosphoELM; PMID 19651622, 20068231, 8647875, 8999969]
- Fn1 (Fibronectin) acts on [this gene product] [Lit-BM-17, REACH, Sparser; PMID 19738201, 22264292]
- Signalling regulators without a cited paper, each acts on [this gene product]: Prkcb, Prkce, Prkcg [HPRD, PhosphoSite, phosphoELM]
- Creb1 (Cyclic AMP-responsive element-binding protein 1) induces transcription of [this gene product] [ExTRI, NTNU.Curated; PMID 19340314]
- Ctnnb1 (Catenin beta-1) induces transcription of [this gene product] [TFactS; PMID 17638895]
- Smad4 (SMAD family member 4) induces transcription of [this gene product] [ExTRI, NTNU.Curated; PMID 24235142]
- Transcription factors without a cited paper, each regulates transcription of [this gene product]: Nfkb1 [IntAct, ReMap, DoRothEA confidence B]
- Phosphorylation at Ser39 by Prkcd [HPRD, KEA, PhosphoSite, SIGNOR, phosphoELM; PMID 19651622, 20068231, 8647875, 8999969]; Prkca [HPRD, PhosphoSite, REACH, Sparser, phosphoELM; PMID 24309511, 30683702]; Prkcg [HPRD, PhosphoSite, phosphoELM]; Prkca [PhosphoSite]; Prkcb [HPRD, PhosphoSite, phosphoELM]; Prkce [HPRD, PhosphoSite, phosphoELM]
- Binding partners, no direction known: Acta1 [HPRD, InnateDB, SPIKE; PMID 8999969, 16189514]; Actc1 [HPRD, SPIKE; PMID 12139639, 16189514]; Dnajb9 [HPRD, SPIKE; PMID 16169070]; Ngfr [HPRD, Lit-BM-17; PMID 12789270]; Rab1a [HPRD, SPIKE; PMID 16169070]; Ywhaz [HINT, SPIKE; PMID 15161933, 20603015]

Target: Fscn1
Identifier: Q61553
Protein name: Fascin